One subsystem of EMBL GEMs Caballeronia sordidicola, a genome-scale metabolic model of Caballeronia sordidicola: 4 reactions and 5 genes.
The model file names no subsystems; reactions are grouped by the subsystem or pathway that their identifiers have in BiGG, VMH, KEGG or MetaCyc, so a group may be only a fragment of its pathway.

1. Adenosine 5'-phosphosulfate reductase;, EC 1.8.4.10
   Adenosine 5'-phosphosulfate + Reduced thioredoxin → AMP + 2 H+ + Sulfite + Oxidized thioredoxin  (cytosol)
   Genes: WP_060856834.1

2. Sulfite reductase (NADPH2), EC 1.8.1.2
   5 H+ + 3 NADPH + Sulfite → 3 H2O + Hydrogen sulfide + 3 NADP+  (cytosol)
   Genes: WP_060856832.1 and WP_060858687.1

3. FMNH2 dependent monooxygenase
   Reduced FMN + O2 + Taurine → Aminoacetaldehyde + FMN + H+ + H2O + Sulfite  (cytosol)
   Genes: WP_060856689.1

4. Aminoacetaldehyde oxidation
   Aminoacetaldehyde + H2O + NAD+ → Glycine + 2 H+ + NADH  (cytosol)
   Genes: WP_060857516.1

Genes: WP_060857516.1, WP_060856834.1, WP_060856689.1, WP_060856832.1, WP_060858687.1

Subsystem: Sulfur metabolism